Lipopolysaccharide biosynthesis in Serratia marcescens

Class: Bacterial outer membrane biogenesis. Proteins placed by automatic annotation (unreviewed entries).

Member: UDP-4-amino-4-deoxy-L-arabinose formyltransferase (EC 2.1.2.13); UDP-glucuronic acid oxidase (UDP-4-keto-hexauronic acid decarboxylating) (EC 1.1.1.305). Genes: arnA (A0A059XMW0)
  UDP-4-amino-4-deoxy-beta-L-arabinose + (6R)-10-formyltetrahydrofolate = UDP-4-deoxy-4-formamido-beta-L-arabinose + (6S)-5,6,7,8-tetrahydrofolate + H(+) [RHEA:24706]
  UDP-alpha-D-glucuronate + NAD(+) = UDP-beta-L-threo-pentopyranos-4-ulose + CO2 + NADH [RHEA:24702]
Member: UDP-4-amino-4-deoxy-L-arabinose aminotransferase (EC 2.6.1.87). Genes: arnB (A0A059XI17)
  UDP-4-amino-4-deoxy-beta-L-arabinose + 2-oxoglutarate = UDP-beta-L-threo-pentopyranos-4-ulose + L-glutamate [RHEA:24710]
Member: undecaprenyl-phosphate 4-deoxy-4-formamido-L-arabinose transferase (EC 2.4.2.53). Genes: arnC (A0A059XMS6)
  UDP-4-deoxy-4-formamido-beta-L-arabinose + di-trans,octa-cis-undecaprenyl phosphate = 4-deoxy-4-formamido-alpha-L-arabinopyranosyl di-trans,octa-cis-undecaprenyl phosphate + UDP [RHEA:27722]
Member: 4-deoxy-4-formamido-L-arabinose-phosphoundecaprenol deformylase (EC 3.5.1.n3). Genes: arnD (A0A059XIP8)
  4-deoxy-4-formamido-alpha-L-arabinopyranosyl di-trans,octa-cis-undecaprenyl phosphate + H2O = 4-amino-4-deoxy-alpha-L-arabinopyranosyl di-trans,octa-cis-undecaprenyl phosphate + formate [RHEA:27734]
Other members. Genes: arnE (A0A059XI23), arnF (RF091_15940, A0A059XMT3)
